Heme O biosynthesis in Tistrella mobilis KA081020-065

Class: Porphyrin-containing compound metabolism. Proteins placed by automatic annotation (unreviewed entries).

Sub-pathway: heme O from protoheme
Step 1 of 1: heme o synthase (EC 2.5.1.141). Genes: ctaB (TMO_2812, I3TPG2)
  heme b + (2E,6E)-farnesyl diphosphate + H2O = Fe(II)-heme o + diphosphate [RHEA:28070]
